seleno-amino acid detoxification and volatilization III in Hypericibacter adhaerens
Subsystem of Hypericibacter-adhaerens (paromita98/RECONSTRUCTION-OF-GENOME-SCALE-METABOLIC-MODEL), a genome-scale metabolic model of Hypericibacter adhaerens. It holds 4 reactions and 9 genes.

1. L-methionine methanethiol-lyase (deaminating;2-oxobutanoate-forming), EC 4.4.1.11
   H2O + L-Methionine → NH3 + MTTL + 2-Oxobutyrate  (cytosol)
   Genes: NZ_CP042582_1_2001709_2000567 or NZ_CP042582_1_2053017_2051752 or NZ_CP042582_1_2345528_2344353 or NZ_CP042582_1_3045948_3047219 or NZ_CP042582_1_3414638_3413553 or NZ_CP042582_1_4412798_4411539 or NZ_CP042582_1_4787369_4786146 or NZ_CP042582_1_4916382_4915234

2. Selenomethionine methanethiol-lyase (deaminating), EC 4.4.1.11
   H2O + Selenomethionine ⇌ NH3 + 2-Oxobutyrate + Methaneselenol  (cytosol)
   Genes: NZ_CP042582_1_2001682_2000567 or NZ_CP042582_1_2053017_2051752 or NZ_CP042582_1_2345528_2344353 or NZ_CP042582_1_3045948_3047219 or NZ_CP042582_1_3414638_3413553 or NZ_CP042582_1_4412798_4411539 or NZ_CP042582_1_4787369_4786146 or NZ_CP042582_1_4916382_4915234

3. L-methionine methanethiol-lyase, EC 4.4.1.11
   L-Methionine ⇌ MTTL + 2-Aminobut-2-enoate  (cytosol)
   Genes: NZ_CP042582_1_2001709_2000567 or NZ_CP042582_1_2053017_2051752 or NZ_CP042582_1_2345528_2344353 or NZ_CP042582_1_3045948_3047219 or NZ_CP042582_1_3414638_3413553 or NZ_CP042582_1_4412798_4411539 or NZ_CP042582_1_4787369_4786146 or NZ_CP042582_1_4916382_4915234

4. 2-Aminobut-2-enoate aminohydrolase (spontaneous), EC 4.4.1.2
   H2O + 2-Aminobut-2-enoate → NH3 + 2-Oxobutyrate  (cytosol)
   Genes: NZ_CP042582_1_2001682_2000567 or NZ_CP042582_1_2053017_2051752 or NZ_CP042582_1_2345528_2344353 or NZ_CP042582_1_3045948_3047219 or NZ_CP042582_1_3414638_3413553 or NZ_CP042582_1_4412798_4411539 or NZ_CP042582_1_4787369_4786146 or NZ_CP042582_1_4916382_4915234